Organism: Oryza sativa japonica
Source: OryzaCyc PMN 17 (computationally predicted pathway/genome database)

Reactions in order:
1. a plastoquinol + 2 Oxidized-Plastocyanins [in] + 2 H+ [out] => a plastoquinone + 4 H+ [in] + 2 Plastocyanin-Reduced [in] (EC 7.1.1.6)
   enzyme: plastoquinol--plastocyanin reductase, encoded by Os07g0556200
   follows step 3
2. hν [cytosol] + Plastocyanin-Reduced [in] + Oxidized-ferredoxins [out] => Oxidized-Plastocyanins [in] + Reduced-ferredoxins [out] (EC 1.97.1.12)
   enzyme: photosystem I, encoded by Os08g0119800, Os03g0731100, Os09g0485201, Os04g0414700
3. Reduced-ferredoxins + H+ + a plastoquinone => H+ + Oxidized-ferredoxins + a plastoquinol (EC 7.1.1.10)
   enzyme: ferredoxin--quinone oxidoreductase (H(+)-translocating), encoded by Os01g0882500, Os01g0181033, Os01g0959900, Os12g0423313, Os12g0423484, Os03g0639233, Os05g0348100, Os07g0196200, Os04g0539000

Genes (14): Os07g0556200, Os08g0119800, Os03g0731100, Os09g0485201, Os04g0414700, Os01g0882500, Os01g0181033, Os01g0959900, Os12g0423313, Os12g0423484, Os03g0639233, Os05g0348100, Os07g0196200, Os04g0539000

Pathway name: cyclic electron flow

Identifier: PWY-8270
Pathway class: Electron Transfer Chains; Photosynthesis

Summary:
The aerobic photosynthesis pathway generates two main products: proton motive force (which is translated to ATP production by ATP synthase) and NADPH. When the ATP supply drops and the level of NADPH rises, plant chloroplasts and cyanobacteria can shift to an alternative pathway that bypasses photosystem II, called "cyclic electron flow". In this pathway the electrons generated by photosystem I are transferred to ferredoxin, just like they are in regular photosynthesis. However, instead of transferring those electrons to EC 1.18.1.2, which results in NADPH production, the ferredoxin transfers the electrons to the NDH-1 complex, which returns them to the plastoquinone pool. Plastoquinol delivers the elelctrons to EC 7.1.1.6 (known better as the cytochrome b6f complex), which generates proton motive force due to the Q-cycle and transfers the electrons to plastocyanin. Plastocyanin delivers the electron back to photosystem I, closing the cycle. The truncated cycle bypasses NADPH production, but generates ATP due to the proton motive force generated by EC 7.1.1.6.
